MapMan bin: External stimuli response > light > UV-A/blue light
Species: Miscanthus sinensis
Database: MapMan bin assignment (PLAZA 5.0)
Identifier: 26.1.2
Parent bin: External stimuli response > light
Child terms with annotated genes: External stimuli response > light > UV-A/blue light > cryptochrome-mediated photoperception (34); External stimuli response > light > UV-A/blue light > phototropin-mediated photoperception (11); External stimuli response > light > UV-A/blue light > zeitlupe-mediated photoperception (3); External stimuli response > light > UV-A/blue light > PLP-mediated photoperception (1)

External stimuli response > light > UV-A/blue light > cryptochrome-mediated photoperception (34):
- Misin07G379100
- Misin05G374800
- Misin12G070500
- Misin02G081700
- Misin18G186000
- Misin08G153600
- Misin01G044400
- Misin19G183100
- Misin02G440100
- Misin07G460600
- Misin08G175000
- Misin04G243500
- Misin09G114200
- Misin13G168600
- Misin19G139000
- Misin07G202900
- MisinT444100
- Misin01G094800
- Misin06G365900
- Misin08G256100
- Misin07G244400
- Misin03G193700
- Misin04G217300
- Misin18G142200
- Misin02G027800
- Misin04G064400
- Misin13G197000
- Misin18G216700
- MisinT076200
- Misin04G236800
- Misin03G221700
- Misin03G216400
- Misin01G426700
- Misin03G056800

External stimuli response > light > UV-A/blue light > phototropin-mediated photoperception (11):
- MisinT115700
- Misin15G024400
- Misin07G324500
- Misin13G091800
- Misin01G463500
- Misin14G000300
- MisinT054000
- Misin14G014000
- Misin02G457400
- Misin02G221800
- Misin13G176500

External stimuli response > light > UV-A/blue light > zeitlupe-mediated photoperception (3):
- Misin07G040800
- Misin18G244300
- Misin19G247300

External stimuli response > light > UV-A/blue light > PLP-mediated photoperception (1):
- Misin05G039200
